Polypeptide chain elongation in Mycobacterium lehmannii

Class: Protein biosynthesis. Proteins placed by automatic annotation (unreviewed entries).

Other members. Genes: efp (AU192_03075, A0A101A971)
